# Coenzyme metabolism > molybdenum cofactor biosynthesis > modification > molybdopterin sulfurase (ABA3)

Organism: Spirodela polyrhiza
Source: MapMan bin assignment (MapMan store resource 545)

Genes assigned to this bin (1):
- spipo0g0041400

Identifier: 7.1.4.1
Parent bin: Coenzyme metabolism > molybdenum cofactor biosynthesis > modification
